beta-Lactam resistance - Evansella cellulosilytica
KEGG pathway bco01501
Organism: Evansella cellulosilytica (Prokaryotes > Bacteria > Bacilli > Evansella)
The steps and any description are KEGG's general ones. This genome's genes are matched to them by orthology.
Class: Human Diseases > Drug resistance: antimicrobial

The beta-lactam antibiotics are the most widely used group of antibiotics, which exert their effect by interfering with the structural crosslinking of peptidoglycans in bacterial cell walls. Over the past decades, a rapid increase in the number of beta-lactam-resistant clinical isolates is observed. Bacterial resistance to beta-lactam antibiotics can be achieved by any of the following strategies: producing inactivating enzymes called beta-lactamases, altering the beta-lactam targets of penicillin-binding proteins (PBPs), reducing transport of beta-lactams into the periplasmic space via changes in porins, and using the mechanisms for exclusion of beta-lactams by way of efflux pumps. Resistance may result from intrinsic properties of organisms, through gene mutations, and through plasmid- and transposon-specified genes.

Interactions and regulation (reference wiring, genes placed by orthology):
- beta-Lactam antibiotics inhibits Bcell_1916 [mrcA], Bcell_3266 [pbp1b], Bcell_1478 [pbp2A] and Bcell_0536 [abcA].

Genes:
- Bcell_3708: glycoside hydrolase family 3 domain protein [K01207; EC 3.2.1.52]
- Bcell_3759: glycoside hydrolase family 3 domain protein [K01207; EC 3.2.1.52]
- Bcell_0536: ABC transporter related protein [K18104; EC 7.6.2.2]
- Bcell_1916: penicillin-binding protein, 1A family [K05366; EC 2.4.99.28, 3.4.16.4]
- Bcell_3266: Peptidoglycan glycosyltransferase [K03693]
- Bcell_1478: penicillin-binding protein, 1A family [K12555; EC 2.4.99.28, 3.4.16.4]
